A KEGG organism pathway
Organism: Phocoena phocoena (harbor porpoise) (Eukaryotes > Animals > Mammals > Artiodactyla)
Projected from a reference pathway through KEGG orthologs, so not all of it need apply to this organism.
Only part of this genome's gene assignments is listed here.

Interactions and regulation (reference wiring, genes placed by orthology):
- Key: -> activation, -| inhibition, => induced expression, =| repressed expression, --- binding, -+- dissociation, ..> indirect effect, -/- lost interaction, ... state change.
- MFNG/LFNG/RFNG -> NOTCH1 group (NOTCH1, NOTCH2, NOTCH3, NOTCH4) (inhibition)
- NOTCH1 group -> DTX3L group (DTX3L, DTX4, DTX3, DTX1, DTX2)
- NOTCH1 group is linked to RBPJL/136123797 [RBPSUH] via Notch intracellular domain
- RBPJL/136123797 [RBPSUH] => HES1/HES5; PTCRA; HEY2/HEYL/HEY1
- RBPJL/136123797 [RBPSUH] --- SNW1
- DLL4/DLL1/DLL3 -> NOTCH1 group
- JAG1/JAG2 -> NOTCH1 group (inhibition)
- ADAM17 -> NOTCH1 group
- NUMBL/NUMB -| NOTCH1 group
- ITCH -| NOTCH1 group (ubiquitination)
- the complex of APH1B/APH1A + PSEN1/PSEN2 + PSENEN + NCSTN -> NOTCH1 group
- EP300 group (EP300, CREBBP, KAT2B, KAT2A) -> RBPJL/136123797 [RBPSUH]
- DVL3/DVL2/DVL1 -| NOTCH1 group
- SPEN -| RBPJL/136123797 [RBPSUH]
- the complex of HDAC2/HDAC1 + CTBP1/CTBP2 -| RBPJL/136123797 [RBPSUH]
- HES1 -| RBPJL/136123797 [RBPSUH]
- the complex of HDAC2/HDAC1 + TLE3 group (TLE3, TLE2, TLE6, TLE7, 136124176 [GRO], 136124322 [GRO]) -| RBPJL/136123797 [RBPSUH]
- the complex of HDAC2/HDAC1 + NCOR2 -| RBPJL/136123797 [RBPSUH]
- ATXN1/ATXN1L -| RBPJL/136123797 [RBPSUH]

Genes:
- DVL3 (136121918): segment polarity protein dishevelled [K02353]
- DVL2 (136138000): segment polarity protein dishevelled [K02353]
- DVL1 (136140337): segment polarity protein dishevelled [K02353]
- NOTCH1 (136124746): Notch 1 [K02599]
- CTBP1 (136123429): C-terminal binding protein [K04496; EC 1.1.1.428]
- CTBP2 (136135929): C-terminal binding protein [K04496; EC 1.1.1.428]
- TLE3 (136118005): groucho [K04497]
- TLE2 (136120047): groucho [K04497]
- TLE6 (136120453): groucho [K04497]
- 136124176: groucho [K04497]
- 136124322: groucho [K04497]
- TLE7 (136141541): groucho [K04497]
- EP300 (136130599): E1A/CREB-binding protein [K04498; EC 2.3.1.48]
- CREBBP (136135641): E1A/CREB-binding protein [K04498; EC 2.3.1.48]
- PSEN1 (136142185): presenilin 1 [K04505; EC 3.4.23.-]
- PSEN2 (136120005): presenilin 2 [K04522; EC 3.4.23.-]
- ITCH (136135469): E3 ubiquitin-protein ligase Itchy [K05632; EC 2.3.2.26]
- MFNG (136130585): fringe [K05948; EC 2.4.1.222]
- LFNG (136134648): fringe [K05948; EC 2.4.1.222]
- RFNG (136138275): fringe [K05948; EC 2.4.1.222]
- DLL4 (136118125): delta [K06051]
- DLL1 (136132308): delta [K06051]
- DLL3 (136141285): delta [K06051]
- JAG1 (136135667): jagged-1 [K06052]
- 136123797: recombining binding protein suppressor of hairless [K06053]
- RBPJL (136134738): recombining binding protein suppressor of hairless [K06053]
- HES1 (136122379): hairy and enhancer of split 1 [K06054]
- HES5 (136137818): hairy and enhancer of split 5 [K06055]
- PTCRA (136129412): pre T-cell antigen receptor alpha [K06056]
- NUMBL (136140571): numb [K06057]
- NUMB (136142568): numb [K06057]
- DTX3L (136122879): deltex [K06058; EC 2.3.2.27]
- DTX4 (136127190): deltex [K06058; EC 2.3.2.27]
- DTX3 (136131102): deltex [K06058; EC 2.3.2.27]
- DTX1 (136132879): deltex [K06058; EC 2.3.2.27]
- DTX2 (136134408): deltex [K06058; EC 2.3.2.27]
- ADAM17 (136134121): disintegrin and metalloproteinase domain-containing protein 17 [K06059; EC 3.4.24.86]
- KAT2B (136122659): histone acetyltransferase [K06062; EC 2.3.1.48]
- KAT2A (136138362): histone acetyltransferase [K06062; EC 2.3.1.48]
- SNW1 (136117886): SNW domain-containing protein 1 [K06063]
- NCOR2 (136132657): nuclear receptor co-repressor 2 [K06065]
- HDAC2 (136131750): histone deacetylase 1/2 [K06067; EC 3.5.1.98]
- HDAC1 (136132039): histone deacetylase 1/2 [K06067; EC 3.5.1.98]
- PSENEN (136141272): presenilin enhancer 2 [K06170]
- NCSTN (136122270): nicastrin [K06171]
- APH1B (136118596): gamma-secretase subunit APH-1 [K06172]
- APH1A (136122700): gamma-secretase subunit APH-1 [K06172]
- HEY2 (136131995): hairy and enhancer of split related with YRPW motif [K09091]
- HEYL (136134468): hairy and enhancer of split related with YRPW motif [K09091]
- HEY1 (136136984): hairy and enhancer of split related with YRPW motif [K09091]
- NOTCH2 (136125854): Notch 2 [K20994]
- NOTCH3 (136121550): Notch 3 [K20995]
- NOTCH4 (136130053): Notch 4 [K20996]
- JAG2 (136119448): jagged-2 [K21635]
- ATXN1 (136129835): ataxin-1 [K23616]
- ATXN1L (136141364): ataxin-1 [K23616]
- SPEN (136135778): Msx2-interacting protein [K25100]

This pathway is Notch signaling pathway - Phocoena phocoena (harbor porpoise).
KEGG pathway pphc04330
Class: Environmental Information Processing > Signal transduction
